Phosphatidylethanolamine biosynthesis in Halovibrio variabilis

Class: Phospholipid metabolism. Proteins placed by automatic annotation (unreviewed entries).

Sub-pathway: phosphatidylethanolamine from CDP-diacylglycerol
Step 2 of 2: phosphatidylserine decarboxylase (EC 4.1.1.65). Genes: psd (HVA01_12680, A0A511UR18)
  a 1,2-diacyl-sn-glycero-3-phospho-L-serine + H(+) = a 1,2-diacyl-sn-glycero-3-phosphoethanolamine + CO2 [RHEA:20828]
